# Chloroalkane and chloroalkene degradation - Aeribacillus pallidus
KEGG pathway apak00625
Organism: Aeribacillus pallidus (Prokaryotes > Bacteria > Bacilli > Aeribacillus)
Derived from the reference map by orthology, which does not show that the pathway is active here.
Only part of this genome's gene assignments is listed here.
Class: Metabolism > Xenobiotics biodegradation and metabolism

Reactions
Chloroacetaldehyde => Chloroacetic acid. Chloroacetaldehyde + NAD+ + H2O <=> Chloroacetic acid + NADH + H+ (R05286, EC 1.2.1.3). Catalysed by aldehyde dehydrogenase (NAD+): AP3564_02695, AP3564_13090, AP3564_13315, AP3564_14975.
trans-3-Chloro-2-propene-1-ol => trans-3-Chloroallyl aldehyde. trans-3-Chloro-2-propene-1-ol + NAD+ <=> trans-3-Chloroallyl aldehyde + NADH + H+ (R05233, EC 1.1.1.1). Catalysed by alcohol dehydrogenase, propanol-preferring: AP3564_02700.
trans-3-Chloroallyl aldehyde => trans-3-Chloroacrylic acid. trans-3-Chloroallyl aldehyde + H2O <=> trans-3-Chloroacrylic acid + 2 H+ (R05237, EC 1.2.1.3). Catalysed by aldehyde dehydrogenase (NAD+): AP3564_02695, AP3564_13090, AP3564_13315, AP3564_14975.
cis-3-Chloro-2-propene-1-ol => cis-3-Chloroallyl aldehyde. cis-3-Chloro-2-propene-1-ol + NAD+ <=> cis-3-Chloroallyl aldehyde + NADH + H+ (R05234, EC 1.1.1.1). Catalysed by alcohol dehydrogenase, propanol-preferring: AP3564_02700.
cis-3-Chloroallyl aldehyde => cis-3-Chloroacrylic acid. cis-3-Chloroallyl aldehyde + H2O <=> cis-3-Chloroacrylic acid + 2 H+ (R05238, EC 1.2.1.3). Catalysed by aldehyde dehydrogenase (NAD+): AP3564_02695, AP3564_13090, AP3564_13315, AP3564_14975.
